phaeogem Pylaiella littoralis: N10-formyl-tetrahydrofolate biosynthesis
Organism: Pylaiella littoralis
8 reactions and 20 genes.

1. 5-Formyltetrahydrofolate cyclo-ligase (ADP-forming)
   a (6S)-5-formyltetrahydrofolate + ATP => a 5,10-methenyltetrahydrofolate + ADP + phosphate  (cytosol)
   Genes: (P_littoralis_Contig2_454_1) or (P_littoralis_Contig4_219_1)

2. 5,10-Methenyltetrahydrofolate 5-hydrolase(decyclizing)
   a 5,10-methenyltetrahydrofolate + H2O <=> an N10-formyltetrahydrofolate + H+  (cytosol)
   Genes: (P_littoralis_Contig304_7_2) or (P_littoralis_Contig62_49_1) or (P_littoralis_Contig293_5_1) or (P_littoralis_Contig57_160_17)

3. 5,10-methylenetetrahydrofolate:NADP+ oxidoreductase
   a 5,10-methylenetetrahydrofolate + NADP+ <=> a 5,10-methenyltetrahydrofolate + NADPH  (cytosol)
   Genes: (P_littoralis_Contig304_7_2) or (P_littoralis_Contig62_49_1) or (P_littoralis_Contig390_22_2) or (P_littoralis_Contig293_5_1) or (P_littoralis_Contig57_160_17)

4. 5-Methyltetrahydrofolate:L-homocysteine S-methyltransferase
   a 5-methyltetrahydrofolate + L-homocysteine => L-methionine + a tetrahydrofolate  (cytosol)
   Genes: (P_littoralis_Contig146_82_2) or (P_littoralis_Contig69_12_1)

5. glycine synthase
   glycine + a tetrahydrofolate + NAD+ <=> a 5,10-methylenetetrahydrofolate + ammonium + CO2 + NADH  (cytosol)
   Genes: (P_littoralis_Contig237_51_1) or (P_littoralis_Contig237_48_1)

6. 5,10-Methylenetetrahydrofolate:glycine hydroxymethyltransferase
   L-serine + a tetrahydrofolate <=> glycine + a 5,10-methylenetetrahydrofolate + H2O  (cytosol)
   Genes: (P_littoralis_Contig352_1_1) or (P_littoralis_Contig62_88_1) or (P_littoralis_Contig688_19_2) or (P_littoralis_Contig352_1_1 and P_littoralis_Contig688_19_2)

7. 5,10-Methylenetetrahydrofolate:dUMP C-methyltransferase
   a 5,10-methylenetetrahydrofolate + dUMP => dTMP + a 7,8-dihydrofolate  (cytosol)
   Genes: (P_littoralis_Contig4_220_5) or (P_littoralis_Contig1027_3_2) or (P_littoralis_Contig142_80_1) or (P_littoralis_Contig771_18_2)

8. 5,6,7,8-Tetrahydrofolate:NADP+ oxidoreductase
   a 7,8-dihydrofolate + NADPH + H+ => a tetrahydrofolate + NADP+  (cytosol)
   Genes: (P_littoralis_Contig142_80_1) or (P_littoralis_Contig4_220_5) or (P_littoralis_Contig538_10_1) or (P_littoralis_Contig538_10_1 and P_littoralis_Contig538_14_3)

Genes: P_littoralis_Contig2_454_1, P_littoralis_Contig4_219_1, P_littoralis_Contig142_80_1, P_littoralis_Contig4_220_5, P_littoralis_Contig538_10_1, P_littoralis_Contig538_14_3, P_littoralis_Contig237_51_1, P_littoralis_Contig237_48_1, P_littoralis_Contig352_1_1, P_littoralis_Contig62_88_1, P_littoralis_Contig688_19_2, P_littoralis_Contig146_82_2, P_littoralis_Contig69_12_1, P_littoralis_Contig304_7_2, P_littoralis_Contig62_49_1, P_littoralis_Contig293_5_1, P_littoralis_Contig57_160_17, P_littoralis_Contig390_22_2, P_littoralis_Contig1027_3_2, P_littoralis_Contig771_18_2